Organism: Marilutibacter penaei. Proteins placed by automatic annotation (unreviewed entries).

Sub-pathway: S-adenosyl-L-methionine from L-methionine
Step 1 of 1: methionine adenosyltransferase (EC 2.5.1.6). Genes: metK (H4F99_06995, A0A7W3U3I9)
  L-methionine + ATP + H2O = S-adenosyl-L-methionine + phosphate + diphosphate [RHEA:21080]

Pathway: S-adenosyl-L-methionine biosynthesis (amino-acid biosynthesis) in Marilutibacter penaei.
